Anaplerotic Reactions in Rheinheimera nanhaiensis E407 8
Subsystem of EMBL GEMs Rheinheimera nanhaiensis E407 8, a genome-scale metabolic model of Rheinheimera nanhaiensis E407 8. It holds 7 reactions and 10 genes.
The model file names no subsystems; reactions are grouped by the subsystem or pathway that their identifiers have in BiGG, VMH, KEGG or MetaCyc, so a group may be only a fragment of its pathway.

- Isocitrate → Glyoxylate + Succinate in the cytosol. Isocitrate lyase (EC 4.1.3.1), encoded by WP_008223669.1.
- Acetyl-CoA + Glyoxylate + H2O → CoA + H+ + L-Malate in the cytosol. Malate synthase (EC 2.3.3.9), encoded by WP_008217582.1 or WP_008223673.1.
- L-Malate + NAD+ → CO2 + NADH + Pyruvate in the cytosol. Malic enzyme (NAD) (EC 1.1.1.39), encoded by WP_008217867.1 or WP_040552001.1.
- H2O + Diphosphate → H+ + 2 Phosphate in the cytosol. Inorganic diphosphatase (EC 3.6.1.1), encoded by WP_008217454.1 or WP_008217874.1 or WP_008223309.1.
- H2O + Inorganic triphosphate → H+ + Phosphate + Diphosphate in the cytosol. Inorganic triphosphatase (EC 3.6.1.25), encoded by WP_008217454.1 or WP_008223309.1.
- CO2 + H2O + Phosphoenolpyruvate → H+ + Oxaloacetate + Phosphate in the cytosol. Phosphoenolpyruvate carboxylase (EC 4.1.1.31), encoded by WP_008222955.1.
- ATP + Oxaloacetate → ADP + CO2 + Phosphoenolpyruvate in the cytosol. Phosphoenolpyruvate carboxykinase (EC 4.1.1.49), encoded by WP_008223203.1.